Organism: Roseburia faecis. Proteins placed by automatic annotation (unreviewed entries).

Sub-pathway: FMN from riboflavin (ATP route)
Step 1 of 1: riboflavin kinase (EC 2.7.1.26); FAD synthase (EC 2.7.7.2). Genes: M72_06801 (A0A0M6WNT0)
  riboflavin + ATP = FMN + ADP + H(+) [RHEA:14357]
  FMN + ATP + H(+) = FAD + diphosphate [RHEA:17237]

Pathway: FMN biosynthesis (cofactor biosynthesis) in Roseburia faecis.
